Organism: Microbacterium testaceum. Proteins placed by automatic annotation (unreviewed entries).

Sub-pathway: L-alanine and anthranilate from L-kynurenine
Step 1 of 1: kynureninase (EC 3.7.1.3). Genes: DC432_07665 (A0A2T7WMA5), MTE01_13960 (A0A4Y3QK33)
  L-kynurenine + H2O = anthranilate + L-alanine + H(+) [RHEA:16813]
  3-hydroxy-L-kynurenine + H2O = 3-hydroxyanthranilate + L-alanine + H(+) [RHEA:25143]

Pathway: L-kynurenine degradation (amino-acid degradation) in Microbacterium testaceum.
